Murein Biosynthesis in Haematomicrobium sanguinis DSM 21259
Subsystem of EMBL GEMs Haematomicrobium sanguinis DSM 21259, a genome-scale metabolic model of Haematomicrobium sanguinis DSM 21259. It holds 11 reactions and 5 genes.
The model file names no subsystems; reactions are grouped by the subsystem or pathway that their identifiers have in BiGG, VMH, KEGG or MetaCyc, so a group may be only a fragment of its pathway.

- H2O + Two linked disacharide pentapeptide and tripeptide murein units (uncrosslinked, middle of chain) => D-Alanine + Two linked disacharide tetrapeptide and tripeptide murein units (uncrosslinked, middle of chain) in the periplasm. Murein D,D-carboxypeptidase (murein5p3p) (periplasm) (EC 3.4.16.4), encoded by WP_084157088.1.
- 2 Undecaprenyl-diphospho-N-acetylmuramoyl-(N-acetylglucosamine)-L-ala-D-glu-meso-2,6-diaminopimeloyl-D-ala-D-ala [cytosol] => 2 H+ [cytosol] + 2 Undecaprenyl diphosphate [cytosol] + Two linked disacharide pentapeptide murein units (uncrosslinked, middle of chain) [periplasm]. Murein polymerizing transglycosylase, encoded by WP_026530066.1 or WP_035744224.1 or (WP_035744224.1 and WP_051619871.1).
- Two linked disacharide pentapeptide murein units (uncrosslinked, middle of chain) => D-Alanine + Two disacharide linked murein units, pentapeptide crosslinked tetrapeptide (A2pm->D-ala) (middle of chain) in the periplasm. Murein crosslinking transpeptidase 1A:(A2pm->D-ala) (periplasm), encoded by WP_026529306.1 or WP_026530066.1 or WP_035744224.1.
- H2O + Two disacharide linked murein units, pentapeptide crosslinked tetrapeptide (A2pm->D-ala) (middle of chain) => D-Alanine + Two disacharide linked murein units, tetrapeptide corsslinked tetrapeptide (A2pm->D-ala) (middle of chain) in the periplasm. Murein D,D-carboxypeptidase (murein5px4p) (periplasm) (EC 3.4.16.4), encoded by WP_084157088.1.
- Two linked disacharide pentapeptide murein units (uncrosslinked, middle of chain) => D-Alanyl-D-alanine + Two disacharide linked murein units, pentapeptide corsslinked tripeptide (A2pm->A2pm) (middle of chain) in the periplasm. Murein crosslinking transpeptidase 1B:(A2pm->A2pm) (periplasm), encoded by WP_026529306.1 or WP_026530066.1 or WP_035744224.1.
- H2O + Two linked disacharide pentapeptide murein units (uncrosslinked, middle of chain) => D-Alanine + Two linked disacharide pentapeptide and tetrapeptide murein units (uncrosslinked, middle of chain) in the periplasm. Murein D,D-carboxypeptidase (murein5p5p) (periplasm) (EC 3.4.16.4), encoded by WP_084157088.1.
- H2O + Two linked disacharide pentapeptide and tetrapeptide murein units (uncrosslinked, middle of chain) => D-Alanine + Two linked disacharide tetrapeptide murein units (uncrosslinked, middle of chain) in the periplasm. Murein D,D-carboxypeptidase (murein5p4p) (periplasm) (EC 3.4.16.4), encoded by WP_084157088.1.
- H2O + Two linked disacharide tetrapeptide murein units (uncrosslinked, middle of chain) => D-Alanine + Two linked disacharide tetrapeptide and tripeptide murein units (uncrosslinked, middle of chain) in the periplasm. Murein L,D-carboxypeptidase (murein4p4p) (periplasm) (EC 3.4.17.13), no gene assigned.
- Undecaprenyl-diphospho-N-acetylmuramoyl-(N-acetylglucosamine)-L-ala-D-glu-meso-2,6-diaminopimeloyl-D-ala-D-ala [cytosol] + Two linked disacharide pentapeptide murein units (uncrosslinked, middle of chain) [periplasm] => H+ [cytosol] + Undecaprenyl diphosphate [cytosol] + Three linked disacharide pentapeptide murein units (uncrosslinked, middle of chain) [periplasm]. Murein polymerizing transglycosylase 2 (three linked units), encoded by WP_035744224.1 or (WP_035744224.1 and WP_051619871.1).
- Three linked disacharide pentapeptide murein units (uncrosslinked, middle of chain) => 2 D-Alanine + Three disacharide linked murein units (pentapeptide crosslinked tetrapeptide (A2pm->D-ala) tetrapeptide corsslinked tetrapeptide (A2pm->D-ala)) (middle of chain) in the periplasm. Murein crosslinking transpeptidase 1A:(A2pm->D-ala) (periplasm), encoded by WP_026529306.1 or WP_026530066.1 or WP_035744224.1.
- H2O + Three disacharide linked murein units (pentapeptide crosslinked tetrapeptide (A2pm->D-ala) tetrapeptide corsslinked tetrapeptide (A2pm->D-ala)) (middle of chain) => D-Alanine + Three disacharide linked murein units (tetrapeptide crosslinked tetrapeptide (A2pm->D-ala) & tetrapeptide corsslinked tetrapeptide (A2pm->D-ala)) (middle of chain) in the periplasm. Murein D,D-carboxypeptidase (murein5px4px4p) (periplasm) (EC 3.4.16.4), encoded by WP_084157088.1.